Organism: Capsicum annuum
Source: MapMan bin assignment (PLAZA 5.0)

Genes assigned to this bin (1):
- CAN.G134.172

MapMan bin: Nucleotide metabolism > purines > catabolism > guanosine deaminase (GSDA)
Identifier: 6.1.5.2
Parent bin: Nucleotide metabolism > purines > catabolism
